Cell cycle organisation > mitosis and meiosis > meiotic recombination > meiotic double strand break initiation > meiotic topoisomerase-VI complex > accessory component MIDGET
Spirodela polyrhiza, MapMan bin assignment (PLAZA 5.0)

Identifier: 13.3.5.2.1.3
Parent bin: Cell cycle organisation > mitosis and meiosis > meiotic recombination > meiotic double strand break initiation > meiotic topoisomerase-VI complex

Genes assigned to this bin (1):
- Spipo10G0007300
